A KEGG organism pathway
Organism: Anarhichas minor (spotted wolffish) (Eukaryotes > Animals > Fishes > other Teleostei)
The steps and any description are KEGG's general ones. This genome's genes are matched to them by orthology.
Only part of this genome's gene assignments is listed here.

## Interactions and regulation (reference wiring, genes placed by orthology)
egfra activates grb2b.
sos1/sos2 binds grb2b.
kras/142944981 [KRAS] binds grb2b.
kras/142944981 [KRAS] activates braf.
braf phosphorylates map2k1.
map2k1 phosphorylates mapk3/mapk1.
mapk3/mapk1 phosphorylates ets1.
mapk3/mapk1 inhibits 142931944 [ETV6_7].

## Genes
notch1a (142961582): Notch 1 [K02599]
notch1b (142964534): Notch 1 [K02599]
cpeb3 (142933233): cytoplasmic polyadenylation element-binding protein [K02602]
cpeb1b (142934261): cytoplasmic polyadenylation element-binding protein [K02602]
cpeb2 (142946231): cytoplasmic polyadenylation element-binding protein [K02602]
cpeb4b (142960258): cytoplasmic polyadenylation element-binding protein [K02602]
142962610: cytoplasmic polyadenylation element-binding protein [K02602]
ets1 (142959044): C-ets-1 [K02678]
sos1 (142939502): son of sevenless [K03099]
sos2 (142968626): son of sevenless [K03099]
142931944: ETS translocation variant 6/7 [K03211]
egfra (142956324): epidermal growth factor receptor [K04361; EC 2.7.10.1]
grb2b (142941765): growth factor receptor-bound protein 2 [K04364]
braf (142931878): B-Raf proto-oncogene serine/threonine-protein kinase [K04365; EC 2.7.11.1]
map2k1 (142948035): mitogen-activated protein kinase kinase 1 [K04368; EC 2.7.12.2]
mapk3 (142944995): mitogen-activated protein kinase 1/3 [K04371; EC 2.7.11.24]
mapk1 (142964328): mitogen-activated protein kinase 1/3 [K04371; EC 2.7.11.24]
142944981: GTPase KRas [K07827]
kras (142947358): GTPase KRas [K07827]
notch2 (142946437): Notch 2 [K20994]

The pathway described above: Dorso-ventral axis formation - Anarhichas minor (spotted wolffish)
KEGG pathway amir04320
Class: Organismal Systems > Development and regeneration
